A KEGG organism pathway
Organism: Wigglesworthia glossinidia endosymbiont of Glossina morsitans morsitan (Prokaryotes > Bacteria > Enterobacteria > Wigglesworthia)
Genes are placed on KEGG's reference pathway by orthology. The organism may not use every step.

Interactions and regulation (reference wiring, genes placed by orthology)
- Key: -> activation, -| inhibition, => induced expression, =| repressed expression, --- binding, -+- dissociation, ..> indirect effect, -/- lost interaction, ... state change.
- cpxA -> cpxR
- cpxR => dsbA
- lpxA -> KDO2-lipid A

Genes
- arnC (WIGMOR_0623): undecaprenyl-phosphate 4-amino-4-deoxy-L-arabinose transferase [K10012; EC 2.4.2.53]
- arnA (WIGMOR_0622): UDP-L-Ara4N formyltransferase/UDP-GlcA C-4'-decarboxylase [K10011; EC 2.1.2.13, 1.1.1.305]
- pmrJ (WIGMOR_0621): putative polymyxin resistance deacetylase [K13014; EC 3.5.1.-]
- arnT (WIGMOR_0620): 4-amino-4-deoxy-L-arabinose transferase [K07264; EC 2.4.2.43]
- cpxA (WIGMOR_0211): two-component regulatory system sensory histidine kinase [K07640; EC 2.7.13.3]
- cpxR (WIGMOR_0212): two-component regulatory system DNA-binding response regulator [K07662]
- dsbA (WIGMOR_0522): periplasmic protein disulfide isomerase I [K03673; EC 1.8.4.15]
- lpxA (WIGMOR_0385): UDP-N-acetylglucosamine acyltransferase [K00677; EC 2.3.1.129]

Name of this pathway: Cationic antimicrobial peptide (CAMP) resistance - Wigglesworthia glossinidia endosymbiont of Glossina morsitans morsitan
KEGG pathway wgl01503
Class: Human Diseases > Drug resistance: antimicrobial

Cationic antimicrobial peptides (CAMPs) play an important role in host defense against microbial infection and are key components of the innate immune response. These are found among all classes of life ranging from prokaryotes to humans. In addition to the natural peptides, thousands of synthetic variants have been produced. CAMPs weaken the integrity of the bacterial inner and outer membranes and subsequently kill bacterial cells. On the other hand, bacteria have developed a number of mechanisms against CAMPs. These resistance mechanisms include decreased affinity to CAMPs by substitution of anionic cell surface constituents with cationic molecules; biosynthesis and crosslinking of cell envelope components; external trapping mechanisms that bind or neutralize the CAMPs by direct secretion of proteins, or the release of CAMPs binding molecules from the host cell surface; membrane efflux pumps; and production of peptidases.
